7,8-dihydroneopterin triphosphate biosynthesis in Cellulomonas shaoxiangyii

Class: Cofactor biosynthesis. Proteins placed by automatic annotation (unreviewed entries).

Sub-pathway: 7,8-dihydroneopterin triphosphate from GTP
Step 1 of 1: GTP cyclohydrolase I (EC 3.5.4.16). Genes: folE (E5225_14710, A0A4P7SN34)
  GTP + H2O = 7,8-dihydroneopterin 3'-triphosphate + formate + H(+) [RHEA:17473]
